Organism: Spirodela polyrhiza
Source: MapMan bin assignment (MapMan store resource 545)

Assembly platform component TRA1 (1):
spipo17g0030100

Component ADA1 (5):
spipo10g0008800, spipo28g0019900, spipo3g0105400, spipo12g0057000, spipo12g0057100

Component HAF/TAF1 (2):
spipo1g0044000, spipo4g0044900

Component SPT3/TAF13 (1):
spipo18g0031600

MapMan bin: RNA biosynthesis > RNA polymerase II-dependent transcription > transcription co-activation > SAGA complex > SPT recruitment module
Identifier: 15.3.4.3.3
Parent bin: RNA biosynthesis > RNA polymerase II-dependent transcription > transcription co-activation > SAGA complex
Child terms with annotated genes: RNA biosynthesis > RNA polymerase II-dependent transcription > transcription co-activation > SAGA complex > SPT recruitment module > assembly platform component TRA1 (1); RNA biosynthesis > RNA polymerase II-dependent transcription > transcription co-activation > SAGA complex > SPT recruitment module > component ADA1 (5); RNA biosynthesis > RNA polymerase II-dependent transcription > transcription co-activation > SAGA complex > SPT recruitment module > component HAF/TAF1 (2); RNA biosynthesis > RNA polymerase II-dependent transcription > transcription co-activation > SAGA complex > SPT recruitment module > component SPT3/TAF13 (1)
